L-ascorbate biosynthesis I (L-galactose pathway)

Organism: Cajanus Cajan
Source: PigeonpeaCyc enzyme list, placed on PMN pathways by enzyme name (computationally predicted pathway/genome database)

Reaction steps:
1. β-D-fructofuranose 6-phosphate <=> D-mannopyranose 6-phosphate (EC 5.3.1.8; MANNPISOM-RXN)
   enzyme: mannose-6-phosphate isomerase, encoded by CAJAN_14469.1, CAJAN_34448.1
2. D-mannopyranose 6-phosphate => α-D-mannose 1-phosphate (EC 5.4.2.8; PHOSMANMUT-RXN)
   enzyme: phosphomannomutase, encoded by CAJAN_18468.1, CAJAN_24725.1, CAJAN_13964.1
3. H+ + α-D-mannose 1-phosphate + GTP => GDP-α-D-mannose + diphosphate (EC 2.7.7.13; 2.7.7.13-RXN)
   enzyme: mannose-1-phosphate guanylyltransferase, encoded by CAJAN_42964.1, CAJAN_05097.1, CAJAN_31553.1, CAJAN_35152.1
4. GDP-α-D-mannose <=> GDP-β-L-galactose (EC 5.1.3.18; RXN-1882)
   enzyme: GDP-D-mannose:GDP-L-gulose epimerase, encoded by CAJAN_10763.1, CAJAN_06949.1
5. GDP-β-L-galactose + phosphate => H+ + GDP + β-L-galactose 1-phosphate (EC 2.7.7.69; RXNQT-4141)
   enzyme: GDP-L-galactose phosphorylase, encoded by CAJAN_25497.1, CAJAN_05905.1
6. β-L-galactose 1-phosphate + H2O => L-galactopyranose + phosphate (EC 3.1.3.93; RXNQT-4142)
   enzyme: L-galactose 1-phosphate phosphatase, encoded by CAJAN_35464.1, CAJAN_04492.1, CAJAN_16727.1
7. L-galactopyranose + NAD+ => H+ + L-galactono-1,4-lactone + NADH (EC 1.1.1.316; RXN-1884)
   enzyme: L-galactose dehydrogenase, encoded by CAJAN_00685.1
8. 2 oxidized c-type cytochrome + L-galactono-1,4-lactone => L-ascorbate + 2 reduced c-type cytochrome + 3 H+ (EC 1.3.2.3; GALACTONOLACTONE-DEHYDROGENASE-RXN)
   enzyme: L-galactono-1,4-lactone dehydrogenase, encoded by CAJAN_14869.1

Genes (18): CAJAN_14469.1, CAJAN_34448.1, CAJAN_18468.1, CAJAN_24725.1, CAJAN_13964.1, CAJAN_42964.1, CAJAN_05097.1, CAJAN_31553.1, CAJAN_35152.1, CAJAN_10763.1, CAJAN_06949.1, CAJAN_25497.1, CAJAN_05905.1, CAJAN_35464.1, CAJAN_04492.1, CAJAN_16727.1, CAJAN_00685.1, CAJAN_14869.1

Identifier: PWY-882
Synonyms: vitamin C biosynthesis; ascorbic acid biosynthesis; L-ascorbic acid biosynthesis I; Smirnoff-Wheeler pathway
Pathway class: Ascorbate Biosynthesis
Evidence in the reference record: computational

Summary (from the reference record of this pathway):
Ascorbate (vitamin C) is an important antioxidant and an enzyme cofactor. Higher plants and higher animals (but not humans) can synthesize ascorbate. Plants provide the major dietary vitamin C source for humans. The plant ascorbate biosynthesis pathways have only been recently proposed. They differ from what was found in mammals. About the different routes of ascorbate biosynthesis in plants: The existence of alternative routes in plants and the contribution of each route to ascorbate biosynthesis in vivo have been under debate. Wheeler et al originally proposed a so called linear L-galactose pathway (depicted here) that will require PMI (phosphomannose isomerase), PMM (phosphomannomutase) and VTC1 (GDP-D-mannose pyrophosphorylase) among the others [PMID 9620799]. The failure of detecting PMI activity in many plants in the past has prompted the search for alternative routes and the subsequent proposal of the L-gulose pathway (see L-ascorbate biosynthesis II (plants, L-gulose pathway)) [PMID 12954627], VTC2 cycle (see VTC2 cycle) [PMID 17485667], and extended VTC2 cycle (see extended VTC2 cycle) [PMID 17950389]. However, the recent detection of PMI activity in Arabidopsis, the lower ascorbate contents observed in a PMI silencing line of tobacco, and conversely the higher ascorbate contents obtained in a PMI over-expressing line, and the lower ascorbate levels in the Arabidopsis VTC1 mutants all argue in favor of the linear L-galactose pathway (reviewed in [PMID 18824398]). Another controversial is on VTC2/VTC5. Two activities of VTC2 have been reported, GDP-L-galactose phosphorylase and GDP-L-galactose: hexose-1-P guanylyltransferase. One study suggested the major activity of VTC2 being the guanylyltransferase activity [PMID 17485667], whereas another study suggested phosphorylase being the major activity of VTC2 [PMID 17462988]. The guanylyltransferase activity is critical for the VTC2 cycle and the extended VTC2 cycle. Nonetheless, both activities lead to the formation of L-galactose-1-P, an intermediate in the L-galactose pathway. Arabidopsis double mutants of VTC2/VTC5 are seedling lethal, which can be rescued by supplementation with L-galactose [PMID 17877701]. It demonstrates that the L-galactose pathway is a critical source of ascorbate, at least in Arabidopsis. The extended VTC2 cycle, includes an extra yet unidentified enzyme in comparison with the VTC2 cycle. The putative GDP-D-mannose 2"-epimerase catalyzes the reversible conversion of GDP-D-glucose to GDP-D-mannose. GDP-D-glucose, that can be formed by VTC2, strongly inhibits the GDP-D-mannose 3",5"-epimerase, another enzyme in the VTC2 cycle. Thus, the conversion of the "toxic" GDP-D-glucose by the extended VTC2 cycle puts the pathway in favor over the original VTC2 cycle (reviewed in [PMID 17950389]). In addition, the extended VTC2 cycle can make direct use of D-glucose-1-P which is derived from photosynthesis. The intermediate GDP-sugars in ascorbate biosynthesis are also substrates for cell wall polysaccharides and protein glycosylation. Regulation of ascorbate biosynthesis: Ascorabte biosynthesis is regulated at multiple levels (reviewed in [PMID 18824398]). Jasmonates, which have been shown to increase ascorbate levels in Arabidopsis, were found to induce expression of several genes in the ascorbate biosynthesis pathway, including VTC1, GME (GDP-D-mannose 3",5"-epimerase), and VTC2/VTC5. In addition, VTC2/VTC5, VTC4 (L-galactose-1-P phosphatase), and L-galactono-1,4-lactone dehydrogenase which catalyzes the last step of the L-galactose pathway, were shown regulated by light. The enzyme activity of GME was found under feedback inhibition. Feedback inhibition of VTC2, not at the enzyme activity level, were indicated at the transcriptional level. Experiments with Arabidopsis cell suspension culture indicate that the rate limiting step in ascorbate biosynthesis occurs between D-mannose and L-galactose [PMID 10517845, 16413588]. GME possibly catalyzes the rate limiting step in this pathway [PMID 16413588].
